# ZNF469
Organism: Homo sapiens
Evidence: text mining, prediction, high-throughput screens or automatic expansion of pathway diagrams; not curated as such by hand
Identifier: Q96JG9
Protein name: Zinc finger protein 469

Text-mined or predicted regulation:
Transcription factors without a cited paper, each regulates transcription of ZNF469: CTCF, EGR1, ESR1, ETS1, FOS, FOXA1, FOXP1, HNF4A, MITF, STAT1 [PAZAR, DoRothEA confidence D]; E2F7, HSF1, ZBTB7A, ZNF92 [ReMap, DoRothEA confidence D]; NR2F1 [HOCOMOCO, ReMap, DoRothEA confidence C]; RUNX1 [ARACNe-GTEx, PAZAR, DoRothEA confidence D]; TFAP2C [HOCOMOCO, JASPAR, PAZAR, DoRothEA confidence C]; ZNF263 [PAZAR, ReMap, DoRothEA confidence B]

Intercellular roles and location: intracellular